Photosynthesis > photophosphorylation > photosystem II > assembly > assembly factor (PAM68)
Ananas comosus, MapMan bin assignment (PLAZA 5.0)

Identifier: 1.1.1.3.14
Parent bin: Photosynthesis > photophosphorylation > photosystem II > assembly

Genes assigned to this bin (3):
- Aco016599
- Aco017253
- Aco031888
